# Vancomycin resistance - Paenibacillus rhizovicinus
KEGG pathway prz01502
Organism: Paenibacillus rhizovicinus (Prokaryotes > Bacteria > Bacilli > Paenibacillus)
Genes are placed on KEGG's reference pathway by orthology. The organism may not use every step.
Class: Human Diseases > Drug resistance: antimicrobial

## Interactions and regulation (reference wiring, genes placed by orthology)
- Key: -> activation, -| inhibition, => induced expression, =| repressed expression, --- binding, -+- dissociation, ..> indirect effect, -/- lost interaction, ... state change.
- Vancomycin is linked to GZH47_12730 [vanSB] (relation type not given)

## Genes
- GZH47_05660: phospho-N-acetylmuramoyl-pentapeptide-transferase [K01000; EC 2.7.8.13]
- mraY (GZH47_09095): phospho-N-acetylmuramoyl-pentapeptide-transferase [K01000; EC 2.7.8.13]
- alr (GZH47_21350): alanine racemase [K01775; EC 5.1.1.1]
- alr (GZH47_24215): alanine racemase [K01775; EC 5.1.1.1]
- GZH47_12170: D-alanine--D-alanine ligase [K01921; EC 6.3.2.4]
- GZH47_24220: D-alanine--D-alanine ligase [K01921; EC 6.3.2.4]
- GZH47_05665: UDP-N-acetylmuramoyl-tripeptide--D-alanyl-D-alanine ligase [K01929; EC 6.3.2.10]
- GZH47_21160: UDP-N-acetylmuramoyl-tripeptide--D-alanyl-D-alanine ligase [K01929; EC 6.3.2.10]
- murG (GZH47_05645): undecaprenyldiphospho-muramoylpentapeptide beta-N-acetylglucosaminyltransferase [K02563; EC 2.4.1.227]
- GZH47_21220: undecaprenyldiphospho-muramoylpentapeptide beta-N-acetylglucosaminyltransferase [K02563; EC 2.4.1.227]
- GZH47_01710: M15 family metallopeptidase [K07260; EC 3.4.17.14]
- GZH47_02640: M15 family metallopeptidase [K07260; EC 3.4.17.14]
- GZH47_02670: M15 family metallopeptidase [K07260; EC 3.4.17.14]
- GZH47_10670: M15 family metallopeptidase [K07260; EC 3.4.17.14]
- GZH47_17160: M15 family metallopeptidase [K07260; EC 3.4.17.14]
- GZH47_12730: HAMP domain-containing protein [K18345; EC 2.7.13.3]
- GZH47_24210: M15 family metallopeptidase [K18866; EC 3.4.13.22, 3.4.17.14]
